A KEGG organism pathway
Organism: Terriglobus saanensis (Prokaryotes > Bacteria > Acidobacteriota > Terriglobus)
The steps and any description are KEGG's general ones. This genome's genes are matched to them by orthology.

Reactions:
L-Tyrosine <=> 3-(4-Hydroxyphenyl)pyruvate. L-Tyrosine + 2-Oxoglutarate <=> 3-(4-Hydroxyphenyl)pyruvate + L-Glutamate (R00734, EC 2.6.1.1, 2.6.1.9). Catalysed by aspartate aminotransferase: AciPR4_0700; histidinol-phosphate aminotransferase: AciPR4_0470, AciPR4_2126, AciPR4_3064.
Prephenate => 3-(4-Hydroxyphenyl)pyruvate. Prephenate + NAD+ <=> 3-(4-Hydroxyphenyl)pyruvate + CO2 + NADH + H+ (R01728, EC 1.3.1.12). Catalysed by prephenate dehydrogenase: AciPR4_3861.

This pathway is Novobiocin biosynthesis - Terriglobus saanensis.
KEGG pathway tsa00401
Class: Metabolism > Biosynthesis of other secondary metabolites
